A KEGG organism pathway
Organism: Zonotrichia albicollis (white-throated sparrow) (Eukaryotes > Animals > Birds > Passeriformes)
Genes are placed on KEGG's reference pathway by orthology. The organism may not use every step.

Genes:
* PSMD9 (102070730): 26S proteasome non-ATPase regulatory subunit 9 [K06693]
* PSMD12 (102063734): 26S proteasome non-ATPase regulatory subunit 12 [K03035]
* PSMD11 (102073616): 26S proteasome non-ATPase regulatory subunit 11 [K03036]
* PSMD6 (102074416): 26S proteasome non-ATPase regulatory subunit 6 [K03037]
* PSMD7 (102072032): 26S proteasome non-ATPase regulatory subunit 7 [K03038]
* PSMD13 (102067814): 26S proteasome non-ATPase regulatory subunit 13 [K03039]
* PSMD14 (102071293): 26S proteasome non-ATPase regulatory subunit 14 isoform X1 [K03030]
* PSMD2 (102063233): 26S proteasome non-ATPase regulatory subunit 2 isoform X1 [K03028]
* PSMD1 (102070588): 26S proteasome non-ATPase regulatory subunit 1 [K03032]
* ADRM1 (102067972): proteasomal ubiquitin receptor ADRM1 isoform X1 [K06691]
* PSMC2 (102066361): 26S proteasome regulatory subunit 7 [K03061]
* PSMC1 (102062642): 26S proteasome regulatory subunit 4 [K03062]
* PSMC5 (102072747): 26S proteasome regulatory subunit 8 [K03066]
* PSMC6 (102070030): 26S proteasome regulatory subunit 10B [K03064]
* PSMC3 (102072758): LOW QUALITY PROTEIN: 26S proteasome regulatory subunit 6A [K03065]
* PSME3 (102061404): proteasome activator complex subunit 3 [K06698]
* PSME4 (102063831): proteasome activator complex subunit 4 [K06699]
* PSMA6 (102060783): proteasome subunit alpha type-6 [K02730; EC 3.4.25.1]
* PSMA2 (102068565): proteasome subunit alpha type-2 [K02726; EC 3.4.25.1]
* PSMA4 (102073472): proteasome subunit alpha type-4 [K02728; EC 3.4.25.1]
* PSMA7 (102067195): proteasome subunit alpha type-7 [K02731; EC 3.4.25.1]
* PSMA5 (102068100): proteasome subunit alpha type-5 [K02729; EC 3.4.25.1]
* PSMA1 (102073413): proteasome subunit alpha type-1 [K02725; EC 3.4.25.1]
* PSMA3 (102071788): proteasome subunit alpha type-3 [K02727; EC 3.4.25.1]
* PSMB6 (102062743): proteasome subunit beta type-6 [K02738; EC 3.4.25.1]
* PSMB7 (102067090): proteasome subunit beta type-7 [K02739; EC 3.4.25.1]
* PSMB3 (102070972): proteasome subunit beta type-3 [K02735; EC 3.4.25.1]
* PSMB2 (102066684): proteasome subunit beta type-2 [K02734; EC 3.4.25.1]
* PSMB1 (102065118): proteasome subunit beta type-1 [K02732; EC 3.4.25.1]
* PSMB4 (102069977): proteasome subunit beta type-4 [K02736; EC 3.4.25.1]
* IFNG (102062818): interferon gamma [K04687]
* PSMF1 (102064639): proteasome inhibitor PI31 subunit [K06700]
* POMP (102069398): proteasome maturation protein [K11599]

This pathway is Proteasome - Zonotrichia albicollis (white-throated sparrow).
KEGG pathway zab03050
Class: Genetic Information Processing > Folding, sorting and degradation
